# Nucleotide excision repair - Dromaius novaehollandiae (emu)
KEGG pathway dne03420
Organism: Dromaius novaehollandiae (emu) (Eukaryotes > Animals > Birds > Palaeognathae)
Derived from the reference map by orthology, which does not show that the pathway is active here.
Class: Genetic Information Processing > Replication and repair

Nucleotide excision repair (NER) is a mechanism to recognize and repair bulky DNA damage caused by compounds, environmental carcinogens, and exposure to UV-light. In humans hereditary defects in the NER pathway are linked to at least three diseases: xeroderma pigmentosum (XP), Cockayne syndrome (CS), and trichothiodystrophy (TTD). The repair of damaged DNA involves at least 30 polypeptides within two different sub-pathways of NER known as transcription-coupled repair (TCR-NER) and global genome repair (GGR-NER). TCR refers to the expedited repair of lesions located in the actively transcribed strand of genes by RNA polymerase II (RNAP II). In GGR-NER the first step of damage recognition involves XPC-hHR23B complex together with XPE complex (in prokaryotes, uvrAB complex). The following steps of GGR-NER and TCR-NER are similar.

## Genes
- CDK7 (112987043): cyclin-dependent kinase 7 isoform X1 [K02202; EC 2.7.11.22, 2.7.11.23]
- POLE (112987153): DNA polymerase epsilon catalytic subunit A [K02324; EC 2.7.7.7]
- POLE2 (112993849): DNA polymerase epsilon subunit 2 [K02325; EC 2.7.7.7]
- POLE3 (112991404): DNA polymerase epsilon subunit 3 [K02326; EC 2.7.7.7]
- POLD2 (112995688): DNA polymerase delta subunit 2 [K02328]
- POLR2A (112996334): DNA-directed RNA polymerase II subunit RPB1-like [K03006; EC 2.7.7.6]
- POLR2L (112988040): DNA-directed RNA polymerases I, II, and III subunit RPABC5 [K03007]
- POLR2J (112987349): DNA-directed RNA polymerase II subunit RPB11-a [K03008]
- POLR2K (112994942): DNA-directed RNA polymerases I, II, and III subunit RPABC4 [K03009]
- POLR2B (112989293): DNA-directed RNA polymerase II subunit RPB2 [K03010; EC 2.7.7.6]
- POLR2C (112985424): DNA-directed RNA polymerase II subunit RPB3 [K03011]
- POLR2D (112988927): DNA-directed RNA polymerase II subunit RPB4 isoform X1 [K03012]
- POLR2E (112988084): DNA-directed RNA polymerases I, II, and III subunit RPABC1 [K03013]
- POLR2F (112990684): DNA-directed RNA polymerases I, II, and III subunit RPABC2 [K03014]
- POLR2G (112994880): DNA-directed RNA polymerase II subunit RPB7 [K03015]
- POLR2H (112980127): DNA-directed RNA polymerases I, II, and III subunit RPABC3 [K03016]
- GTF2H1 (112978937): general transcription factor IIH subunit 1 [K03141]
- 112988726: general transcription factor IIH subunit 2 [K03142]
- GTF2H3 (112991809): general transcription factor IIH subunit 3 isoform X1 [K03143]
- POLD3 (112990000): DNA polymerase delta subunit 3 isoform X1 [K03504]
- POLE4 (112986244): DNA polymerase epsilon subunit 4 [K03506; EC 2.7.7.7]
- RBX1 (112984067): E3 ubiquitin-protein ligase RBX1 [K03868; EC 2.3.2.32]
- PCNA (112990024): proliferating cell nuclear antigen [K04802]
- CCNH (112991880): cyclin-H isoform X1 [K06634]
- RPA1 (112986398): replication protein A 70 kDa DNA-binding subunit isoform X1 [K07466]
- DDB2 (112979222): DNA damage-binding protein 2 [K10140]
- ERCC8 (112995761): DNA excision repair protein ERCC-8 [K10570]
- CUL4A (112981392): cullin 4 [K10609]
- CUL4B (112997219): cullin 4 [K10609]
- DDB1 (112988668): DNA damage-binding protein 1 [K10610]
- RPA2 (112984540): replication factor A2 [K10739]
- RPA3 (112982822): replication factor A3 [K10740]
- LIG1 (112995498): DNA ligase 1 [K10747; EC 6.5.1.1, 6.5.1.6, 6.5.1.7]
- RFC1 (112979480): replication factor C subunit 1 [K10754]
- RFC4 (112980172): replication factor C subunit 2/4 [K10755]
- RFC2 (112987369): replication factor C subunit 2/4 [K10755]
- RFC3 (112982150): replication factor C subunit 3/5 [K10756]
- RFC5 (112994699): replication factor C subunit 3/5 [K10756]
- XPC (112979152): xeroderma pigmentosum group C-complementing protein [K10838]
- RAD23B (112982119): UV excision repair protein RAD23 homolog B [K10839]
- RAD23A (112983151): UV excision repair protein RAD23 homolog A-like [K10839]
- CETN2 (112983239): centrin-2 [K10840]
- ERCC6 (112989059): DNA excision repair protein ERCC-6 [K10841]
- MNAT1 (112991377): CDK-activating kinase assembly factor MAT1 [K10842]
- ERCC3 (112980560): general transcription and DNA repair factor IIH helicase subunit XPB [K10843; EC 5.6.2.4]
- GTF2H5 (112996616): general transcription factor IIH subunit 5 [K10845]
- ERCC5 (112996225): DNA excision repair protein ERCC-5 [K10846]
- XPA (112989804): DNA-repair protein complementing XP-A cells [K10847]
- ERCC4 (112981026): DNA excision repair protein ERCC-4 [K10848; EC 3.1.-.-]
- UVSSA (112990769): UV-stimulated scaffold protein A [K23720]
